Pathway: Degradation of flavonoids - Bifidobacterium scardovii
KEGG pathway bsca00946
Organism: Bifidobacterium scardovii (Prokaryotes > Bacteria > Actinomycetota > Bifidobacterium)
Derived from the reference map by orthology, which does not show that the pathway is active here.
Class: Metabolism > Biosynthesis of other secondary metabolites

[Reactions]
* Daidzin => Daidzein. Daidzin + H2O <=> Daidzein + beta-D-Glucose (R13051, EC 3.2.1.21). Catalysed by beta-glucosidase: BBSC_0885, BBSC_0825, BBSC_2546, BBSC_2550, BBSC_2553, BBSC_2440, BBSC_1965, BBSC_1970, BBSC_0883; beta-glucosidase: BBSC_0151.
* Genistin => Genistein. Genistin + H2O <=> Genistein + beta-D-Glucose (R13052, EC 3.2.1.21). Catalysed by beta-glucosidase: BBSC_0885, BBSC_0825, BBSC_2546, BBSC_2550, BBSC_2553, BBSC_2440, BBSC_1965, BBSC_1970, BBSC_0883; beta-glucosidase: BBSC_0151.
* Rutin => Isoquercitrin. Rutin + H2O <=> Isoquercitrin + beta-L-Rhamnose (R13063, EC 3.2.1.40). Catalysed by alpha-L-rhamnosidase: BBSC_2412, BBSC_2425.
* Isoquercitrin => Quercetin. Isoquercitrin + H2O <=> Quercetin + beta-D-Glucose (R13065, EC 3.2.1.21). Catalysed by beta-glucosidase: BBSC_0885, BBSC_0825, BBSC_2546, BBSC_2550, BBSC_2553, BBSC_2440, BBSC_1965, BBSC_1970, BBSC_0883; beta-glucosidase: BBSC_0151.
* Naringin => Naringenin 7-O-beta-D-glucoside. Naringin + H2O <=> Naringenin 7-O-beta-D-glucoside + beta-L-Rhamnose (R13064, EC 3.2.1.40). Catalysed by alpha-L-rhamnosidase: BBSC_2412, BBSC_2425.
* Naringenin 7-O-beta-D-glucoside => Naringenin. Naringenin 7-O-beta-D-glucoside + H2O <=> Naringenin + beta-D-Glucose (R13081, EC 3.2.1.21). Catalysed by beta-glucosidase: BBSC_0885, BBSC_0825, BBSC_2546, BBSC_2550, BBSC_2553, BBSC_2440, BBSC_1965, BBSC_1970, BBSC_0883; beta-glucosidase: BBSC_0151.
